D-ribose degradation in Velocimicrobium porci

Class: Carbohydrate metabolism. Proteins placed by automatic annotation (unreviewed entries).

Sub-pathway: D-ribose 5-phosphate from beta-D-ribopyranose
Step 1 of 2: D-ribose pyranase (EC 5.4.99.62). Genes: rbsD (FYJ58_00120, A0A6L5XUM1)
  beta-D-ribopyranose = beta-D-ribofuranose [RHEA:25432]
Step 2 of 2: ribokinase (EC 2.7.1.15). Genes: rbsK (FYJ58_00125, A0A6L5XU23)
  D-ribose + ATP = D-ribose 5-phosphate + ADP + H(+) [RHEA:13697]
